Organism: Spirodela polyrhiza
Source: MapMan bin assignment (PLAZA 5.0)

Genes assigned to this bin (1):
- Spipo4G0098000

MapMan bin: Protein translocation > chloroplast > inner envelope Sec2 post-import insertion system > component SecA2
Identifier: 23.1.4.1
Parent bin: Protein translocation > chloroplast > inner envelope Sec2 post-import insertion system
